Organism: Terriglobus albidus. Proteins placed by automatic annotation (unreviewed entries).

Sub-pathway: XMP from IMP
Step 1 of 1: IMP dehydrogenase (EC 1.1.1.205). Genes: guaB (FTW19_19865, A0A5B9EI30)
  IMP + NAD(+) + H2O = XMP + NADH + H(+) [RHEA:11708]

Pathway: XMP biosynthesis via de novo pathway (purine metabolism) in Terriglobus albidus.
